Phospholipid metabolism in Amycolatopsis balhimycina DSM 5908

Class: Lipid metabolism. Proteins placed by automatic annotation (unreviewed entries).

Other members. Genes: DMA12_45145 (A0A428VWV9), pgsA (DMA12_39375, A0A428W0Z5)
